# Vesicle trafficking > post-Golgi trafficking > target membrane fusion > membrane fusion complexes > Qb-type SNARE components > membrin-group component

Organism: Calamus simplicifolius
Source: MapMan bin assignment (PLAZA 5.0)

Genes assigned to this bin (1):
- CALSI_Maker00046855

Identifier: 22.3.5.1.2.2
Parent bin: Vesicle trafficking > post-Golgi trafficking > target membrane fusion > membrane fusion complexes > Qb-type SNARE components
